A KEGG organism pathway
Organism: Fructilactobacillus sanfranciscensis (Prokaryotes > Bacteria > Bacilli > Fructilactobacillus)
Projected from a reference pathway through KEGG orthologs, so not all of it need apply to this organism.

Reactions
* Glycine => L-Serine. 5,10-Methylenetetrahydrofolate + Glycine + H2O <=> Tetrahydrofolate + L-Serine (R00945, EC 2.1.2.1). Catalysed by glycine hydroxymethyltransferase: glyA (LSA_09480).
* 2-Phospho-D-glycerate <=> Phosphoenolpyruvate. 2-Phospho-D-glycerate <=> Phosphoenolpyruvate + H2O (R00658, EC 4.2.1.11). Catalysed by enolase 1/2/3: eno (LSA_05300).
* Acetate <=> Acetyl phosphate. ATP + Acetate <=> ADP + Acetyl phosphate (R00315, EC 2.7.2.1). Catalysed by acetate kinase: ackA (LSA_08790).
* Acetyl phosphate <=> Acetyl-CoA. Acetyl-CoA + Orthophosphate <=> CoA + Acetyl phosphate (R00230, EC 2.3.1.8). Catalysed by phosphate acetyltransferase: pta (LSA_05370).
* D-Ribulose 5-phosphate + Formaldehyde <=> D-arabino-Hex-3-ulose 6-phosphate (R05338, EC 4.1.2.43). Catalysed by 3-hexulose-6-phosphate synthase: LSA_03490.
* L-Serine => 5,10-Methylenetetrahydromethanopterin. L-Serine + 5,6,7,8-Tetrahydromethanopterin <=> 5,10-Methylenetetrahydromethanopterin + Glycine + H2O (R09099, EC 2.1.2.1). Catalysed by glycine hydroxymethyltransferase: glyA.
* 2-Phospho-D-glycerate <=> 3-Phospho-D-glycerate (R01518, EC 5.4.2.11). Catalysed by 2,3-bisphosphoglycerate-dependent phosphoglycerate mutase: gpmA1 (LSA_04440), gpmA2 (LSA_03840).

Name of this pathway: Methane metabolism - Fructilactobacillus sanfranciscensis
KEGG pathway lsn00680
Class: Metabolism > Energy metabolism
